Riboflavin biosynthesis in Acidianus hospitalis W1

Class: Cofactor biosynthesis. Proteins placed by automatic annotation (unreviewed entries).

Sub-pathway: riboflavin from 2-hydroxy-3-oxobutyl phosphate and 5-amino-6-(D-ribitylamino)uracil
Step 1 of 2: 6,7-dimethyl-8-ribityllumazine synthase (EC 2.5.1.78). Genes: ribH (Ahos_0726, F4B7K8)
  (2S)-2-hydroxy-3-oxobutyl phosphate + 5-amino-6-(D-ribitylamino)uracil = 6,7-dimethyl-8-(1-D-ribityl)lumazine + phosphate + 2 H2O + H(+) [RHEA:26152]
Step 2 of 2: riboflavin synthase (EC 2.5.1.9). Genes: Ahos_0725 (F4B7K7)
  2 6,7-dimethyl-8-(1-D-ribityl)lumazine + H(+) = 5-amino-6-(D-ribitylamino)uracil + riboflavin [RHEA:20772]

Not placed at a step:
Other members. Genes: Ahos_0724 (F4B7K6)
